MapMan bin: Protein translocation > nucleus > nucleocytoplasmic transport > nuclear pore complex (NPC) > outer ring > scaffold nucleoporin (NUP96/MOS3)
Species: Marchantia polymorpha
Database: MapMan bin assignment (PLAZA 5.0)
Identifier: 23.5.1.1.1.4
Parent bin: Protein translocation > nucleus > nucleocytoplasmic transport > nuclear pore complex (NPC) > outer ring

Genes assigned to this bin (1):
- Mapoly0028s0046
